Pathway: Sulfur metabolism - Fervidobacterium thailandense
KEGG pathway fthl00920
Organism: Fervidobacterium thailandense (Prokaryotes > Bacteria > Thermotogota > Fervidobacterium)
Projected from a reference pathway through KEGG orthologs, so not all of it need apply to this organism.
Only part of this genome's gene assignments is listed here.
Class: Metabolism > Energy metabolism

Reactions
L-Serine => O-Acetyl-L-serine. L-Serine + Acetyl-CoA <=> O-Acetyl-L-serine + CoA (R00586, EC 2.3.1.30). Catalysed by serine O-acetyltransferase: epsC (U0O82_07135).

Modules complete in this genome
Cysteine biosynthesis, serine => cysteine (M00021)
